Tyrosine, Tryptophan, and Phenylalanine Metabolism in Thermotoga profunda AZM34c06
Subsystem of EMBL GEMs Thermotoga profunda AZM34c06, a genome-scale metabolic model of Thermotoga profunda AZM34c06. It holds 7 reactions and 9 genes.
The model file names no subsystems; reactions are grouped by the subsystem or pathway that their identifiers have in BiGG, VMH, KEGG or MetaCyc, so a group may be only a fragment of its pathway.

1. Indolepyruvate ferredoxin oxidoreductase (IORb)
   CoA + Indolepyruvate + Ferredoxin (oxidized form 4:2) ⇌ CO2 + H+ + Ferredoxin (reduced form 4:2) + S-2-(indol-3-yl)acetyl-CoA  (cytosol)
   Genes: WP_041082296.1 and WP_041082297.1 and WP_041082299.1 and WP_041082301.1

2. Indolepyruvate ferredoxin oxidoreductase (phenylpyvurate) (IOR2b)
   CoA + Phenylpyruvate + Ferredoxin (oxidized form 4:2) ⇌ CO2 + H+ + Phenylacetyl-CoA + Ferredoxin (reduced form 4:2)  (cytosol)
   Genes: WP_041082296.1 and WP_041082297.1 and WP_041082299.1 and WP_041082301.1

3. Indolepyruvate ferredoxin oxidoreductase (hydroxyphenylpyvurate) (IOR3b)
   3-(4-Hydroxyphenyl)pyruvate + CoA + Ferredoxin (oxidized form 4:2) ⇌ CO2 + H+ + 4 Hydroxyphenylacetyl CoA C29H42N7O18P3S + Ferredoxin (reduced form 4:2)  (cytosol)
   Genes: WP_041082296.1 and WP_041082297.1 and WP_041082299.1 and WP_041082301.1

4. Phenylalanine transaminase (PHETA1), EC 2.6.1.9
   2-Oxoglutarate + L-Phenylalanine ⇌ L-Glutamate + Phenylpyruvate  (cytosol)
   Genes: WP_041081491.1 or WP_041082288.1 or WP_041083398.1 or WP_041083788.1

5. Tyrosine transaminase (TYRTA), EC 2.6.1.1, 2.6.1.5, 2.6.1.57
   2-Oxoglutarate + L-Tyrosine ⇌ 3-(4-Hydroxyphenyl)pyruvate + L-Glutamate  (cytosol)
   Genes: WP_041081491.1 or WP_041082288.1 or WP_041083398.1 or WP_041083788.1

6. Tryptophanase (L-tryptophan) (TRPAS2), EC 4.1.99.1
   H2O + L-Tryptophan ⇌ Indole + Ammonium + Pyruvate  (cytosol)

7. Tryptophan synthase (indole) (TRPS2), EC 4.2.1.20
   Indole + L-Serine → H2O + L-Tryptophan  (cytosol)
   Genes: WP_041082550.1

Genes: WP_041082296.1, WP_041082297.1, WP_041082299.1, WP_041082301.1, WP_041081491.1, WP_041082288.1, WP_041083398.1, WP_041083788.1, WP_041082550.1